Organism: Aliarcobacter butzleri RM4018. Proteins placed by automatic annotation (unreviewed entries).

Sub-pathway: (S)-tetrahydrodipicolinate from L-aspartate
Step 1 of 4: aspartate kinase (EC 2.7.2.4). Genes: lysC (Abu_1199, A8EU35)
  L-aspartate + ATP = 4-phospho-L-aspartate + ADP [RHEA:23776]
Step 2 of 4: aspartate-semialdehyde dehydrogenase (EC 1.2.1.11). Genes: asd (Abu_1788, A8EVQ5)
  L-aspartate 4-semialdehyde + phosphate + NADP(+) = 4-phospho-L-aspartate + NADPH + H(+) [RHEA:24284]

Sub-pathway: DL-2,6-diaminopimelate from LL-2,6-diaminopimelate
Step 1 of 1: diaminopimelate epimerase (EC 5.1.1.7). Genes: dapF (Abu_0144, A8ER55)
  (2S,6S)-2,6-diaminopimelate = meso-2,6-diaminopimelate [RHEA:15393]

Sub-pathway: L-lysine from DL-2,6-diaminopimelate
Step 1 of 1: diaminopimelate decarboxylase (EC 4.1.1.20). Genes: lysA (Abu_2136, A8EWM7)
  meso-2,6-diaminopimelate + H(+) = L-lysine + CO2 [RHEA:15101]

Not placed at a step:
Other members. Genes: dapD (Abu_1392, A8EUM3)

Pathway: L-lysine biosynthesis via DAP pathway (amino-acid biosynthesis) in Aliarcobacter butzleri RM4018.
